Organism: Aquilegia oxysepala
Source: MapMan bin assignment (PLAZA 5.0)

Genes assigned to this bin (1):
- Aqoxy6G02139

MapMan bin: Solute transport > channels > mechanosensitive cation channel (MCA)
Identifier: 24.3.6
Parent bin: Solute transport > channels
